MapMan bin: Multi-process regulation > Programmed Cell Death (PCD) system > vacuole-mediated cell death
Species: Glycine max
Database: MapMan bin assignment (MapMan store resource 533)
Identifier: 27.2.11
Parent bin: Multi-process regulation > Programmed Cell Death (PCD) system
Child terms with annotated genes: Multi-process regulation > Programmed Cell Death (PCD) system > vacuole-mediated cell death > cysteine proteinase (VPE) (8); Multi-process regulation > Programmed Cell Death (PCD) system > vacuole-mediated cell death > metacaspase-like regulator (MCP1) (11); Multi-process regulation > Programmed Cell Death (PCD) system > vacuole-mediated cell death > metacaspase-like regulator (MCP2) (5); Multi-process regulation > Programmed Cell Death (PCD) system > vacuole-mediated cell death > cysteine protease (XCP) (4)

Multi-process regulation > Programmed Cell Death (PCD) system > vacuole-mediated cell death > cysteine proteinase (VPE) (8):
- VPE (vacuolar-processing enzyme)
- LOC100791675 (vacuolar-processing enzyme)
- PM40 (seed maturation protein PM40)
- VPE2 (vacuolar processing enzyme 2)
- glyma.15g179000
- LOC100784318 (vacuolar-processing enzyme)
- LOC100807010 (vacuolar-processing enzyme)
- LOC100788554 (vacuolar-processing enzyme)

Multi-process regulation > Programmed Cell Death (PCD) system > vacuole-mediated cell death > metacaspase-like regulator (MCP1) (11):
glyma.08g071500, glyma.13g044400, LOC100779288, LOC100782120, LOC100783197, LOC100788737, LOC100795758, LOC100796113, LOC100796278, LOC100796640, LOC100808327

Multi-process regulation > Programmed Cell Death (PCD) system > vacuole-mediated cell death > metacaspase-like regulator (MCP2) (5):
- LOC100802658 (metacaspase-4)
- LOC100795043 (metacaspase-4)
- LOC100527809 (putative metacaspase)
- LOC100789618 (metacaspase-6)
- LOC100781510 (metacaspase-9)

Multi-process regulation > Programmed Cell Death (PCD) system > vacuole-mediated cell death > cysteine protease (XCP) (4):
- LOC100788466 (cysteine protease XCP2)
- LOC100809366 (cysteine protease XCP2)
- LOC100810431 (cysteine protease XCP2)
- LOC121174759 (cysteine protease XCP2)
